Organism: Palleronia salina. Proteins placed by automatic annotation (unreviewed entries).

Sub-pathway: pyridoxal 5'-phosphate from pyridoxine 5'-phosphate
Step 1 of 1: pyridoxal 5'-phosphate synthase (EC 1.4.3.5). Genes: pdxH (SAMN04488012_101125, A0A1M6AHB1)
  pyridoxine 5'-phosphate + O2 = pyridoxal 5'-phosphate + H2O2 [RHEA:15149]
  pyridoxamine 5'-phosphate + O2 + H2O = pyridoxal 5'-phosphate + H2O2 + NH4(+) [RHEA:15817]

Pathway: pyridoxal 5'-phosphate salvage (cofactor metabolism) in Palleronia salina.
